RNA processing > pre-mRNA splicing > U2-type-intron-specific major spliceosome > U2 small nuclear ribonucleoprotein particle (snRNP) > splicing factor 3B complex
Sequoiadendron giganteum, MapMan bin assignment (PLAZA 5.0)

Identifier: 16.2.1.2.4
Parent bin: RNA processing > pre-mRNA splicing > U2-type-intron-specific major spliceosome > U2 small nuclear ribonucleoprotein particle (snRNP)
Child terms with annotated genes: RNA processing > pre-mRNA splicing > U2-type-intron-specific major spliceosome > U2 small nuclear ribonucleoprotein particle (snRNP) > splicing factor 3B complex > component SF3B1 (1); RNA processing > pre-mRNA splicing > U2-type-intron-specific major spliceosome > U2 small nuclear ribonucleoprotein particle (snRNP) > splicing factor 3B complex > component SF3B2 (2); RNA processing > pre-mRNA splicing > U2-type-intron-specific major spliceosome > U2 small nuclear ribonucleoprotein particle (snRNP) > splicing factor 3B complex > component SF3B3 (1); RNA processing > pre-mRNA splicing > U2-type-intron-specific major spliceosome > U2 small nuclear ribonucleoprotein particle (snRNP) > splicing factor 3B complex > component SF3B6 (1)

RNA processing > pre-mRNA splicing > U2-type-intron-specific major spliceosome > U2 small nuclear ribonucleoprotein particle (snRNP) > splicing factor 3B complex > component SF3B1 (1):
SEGI_22402

RNA processing > pre-mRNA splicing > U2-type-intron-specific major spliceosome > U2 small nuclear ribonucleoprotein particle (snRNP) > splicing factor 3B complex > component SF3B2 (2):
SEGI_11447, SEGI_11918

RNA processing > pre-mRNA splicing > U2-type-intron-specific major spliceosome > U2 small nuclear ribonucleoprotein particle (snRNP) > splicing factor 3B complex > component SF3B3 (1):
SEGI_11055

RNA processing > pre-mRNA splicing > U2-type-intron-specific major spliceosome > U2 small nuclear ribonucleoprotein particle (snRNP) > splicing factor 3B complex > component SF3B6 (1):
SEGI_07566
